Enterobacter ludwigii 19UT002

Carbohydrate-active enzymes of this genome, by CAZy family (locus or protein name [GenBank protein]).
Taxonomy ID: 299767
Lineage: cellular organisms; Bacteria; Pseudomonadati; Pseudomonadota; Gammaproteobacteria; Enterobacterales; Enterobacteriaceae; Enterobacter; Enterobacter cloacae complex
Glycoside Hydrolases (GH) in 78 proteins; GlycosylTransferases (GT) in 44 proteins; Polysaccharide Lyases (PL) in 1 proteins; Carbohydrate Esterases (CE) in 5 proteins; Carbohydrate-Binding Modules (CBM) in 14 proteins

GH1
  ACS9ET_19085 (BglA) [YDJ30917.1]
  ACS9ET_18785 [YDJ30863.1]
  ACS9ET_17135 [YDJ30554.1]
  ACS9ET_07165 [YDJ33025.1]
  ACS9ET_18940 [YDJ30891.1]
  ACS9ET_00220 [YDJ31740.1]
  ACS9ET_18275 [YDJ30766.1]
GH2
  ACS9ET_05175 [YDJ32654.1]
GH3
  ACS9ET_08845 (NagZ) [YDJ33344.1]
  ACS9ET_15905 (BglX) [YDJ30327.1]
  ACS9ET_09790 [YDJ33518.1]
GH4
  ACS9ET_09560 [YDJ33477.1]
  ACS9ET_17350 [YDJ30597.1]
  ACS9ET_00100 [YDJ31716.1]
GH5
  ACS9ET_02520 [YDJ32162.1]
GH5+CBM35
  ACS9ET_18945 [YDJ30892.1]
GH8
  ACS9ET_22190 [YDJ31495.1]
  ACS9ET_22150 (BcsZ) [YDJ34028.1]
GH13
  ACS9ET_14645 (AmyA) [YDJ30100.1]
  ACS9ET_00750 [YDJ31842.1]
  ACS9ET_02260 (TreC) [YDJ32117.1]
  ACS9ET_11220 [YDJ33786.1]
  ACS9ET_12480 [YDJ29715.1]
  ACS9ET_11670 (TreY) [YDJ29572.1]
GH18
  ACS9ET_09400 [YDJ33446.1]
GH18+CBM5+CBM5
  ACS9ET_07530 [YDJ33097.1]
GH19+CBM73
  ACS9ET_07540 [YDJ33099.1]
GH20
  ACS9ET_02280 [YDJ32120.1]
GH23
  ACS9ET_13815 (EmtA) [YDJ29952.1]
  ACS9ET_07535 (IagB) [YDJ33098.1]
  ACS9ET_17485 (MltF) [YDJ30624.1]
  ACS9ET_19405 (MltC) [YDJ34003.1]
  ACS9ET_03015 (SltY) [YDJ32254.1]
GH23+CBM50+CBM50
  ACS9ET_04020 (MltD) [YDJ32439.1]
GH24
  ACS9ET_22085 (fragment) [YDJ31476.1]
  ACS9ET_19945 [YDJ31077.1]
  ACS9ET_09070 [YDJ33907.1]
GH26
  ACS9ET_09260 [YDJ33421.1]
GH31
  ACS9ET_07190 [YDJ33030.1]
  ACS9ET_00360 (YicI) [YDJ31767.1]
  ACS9ET_23030 [YDJ31640.1]
GH32
  ACS9ET_11805 [YDJ29595.1]
  ACS9ET_02480 [YDJ32155.1]
  ACS9ET_02490 [YDJ32157.1]
GH36
  ACS9ET_22925 [YDJ31619.1]
  ACS9ET_20300 [YDJ31146.1]
GH37
  ACS9ET_13795 [YDJ29948.1]
  ACS9ET_22070 [YDJ34027.1]
GH38
  ACS9ET_06705 (MngB) [YDJ32941.1]
  ACS9ET_02240 [YDJ32113.1]
GH42
  ACS9ET_08300 [YDJ33243.1]
GH43
  ACS9ET_03555 [YDJ32356.1]
GH43+CBM91
  ACS9ET_02355 [YDJ32133.1]
GH53
  ACS9ET_08295 [YDJ33242.1]
GH65
  ACS9ET_12445 [YDJ29708.1]
GH73
  ACS9ET_08710 (FlgJ) [YDJ33319.1]
  ACS9ET_00755 [YDJ31843.1]
  ACS9ET_14895 (FlgJ) [YDJ30145.1]
GH77
  ACS9ET_21585 (MalQ) [YDJ31384.1]
GH88
  ACS9ET_19635 [YDJ31020.1]
GH102
  ACS9ET_18650 (MltA) [YDJ30840.1]
GH103
  ACS9ET_18195 (MltB) [YDJ30752.1]
GH105
  ACS9ET_14255 (BglB) [YDJ30034.1]
GH127
  ACS9ET_00680 [YDJ31828.1]
GH154
  ACS9ET_19645 [YDJ31022.1]
GH186
  ACS9ET_11285 [YDJ33797.1]
  ACS9ET_08555 (MdoG) [YDJ33288.1]
GHnc
  ACS9ET_06355 (RlpA) [YDJ32882.1]
  ACS9ET_08795 (YceG) [YDJ33335.1]
  ACS9ET_00130 [YDJ31722.1]
GT2
  ACS9ET_15600 (WcaE) [YDJ30270.1]
  ACS9ET_19495 (PgaC) [YDJ30992.1]
  ACS9ET_15620 (WcaA) [YDJ30274.1]
  ACS9ET_21965 (ArnC) [YDJ34022.1]
  ACS9ET_00480 [YDJ31790.1]
  ACS9ET_08560 (MdoH) [YDJ33289.1]
  ACS9ET_22160 (BcsA) [YDJ31490.1]
  ACS9ET_00510 [YDJ31796.1]
  ACS9ET_00470 [YDJ31788.1]
  ACS9ET_21890 [YDJ31443.1]
GT4
  ACS9ET_00490 [YDJ31792.1]
  ACS9ET_00485 [YDJ31791.1]
  ACS9ET_15545 (WcaL) [YDJ30260.1]
  ACS9ET_15455 [YDJ30242.1]
  ACS9ET_15465 [YDJ30244.1]
  ACS9ET_15575 (WcaI) [YDJ30266.1]
  ACS9ET_00550 [YDJ31804.1]
GT5
  ACS9ET_21625 (GlgA) [YDJ31392.1]
GT9
  ACS9ET_00525 (RfaF) [YDJ31799.1]
  ACS9ET_00520 (RfaC) [YDJ31798.1]
  ACS9ET_00495 (RfaQ) [YDJ31793.1]
GT17
  ACS9ET_14085 [YDJ33953.1]
GT19
  ACS9ET_03870 (LpxB) [YDJ32416.1]
GT20
  ACS9ET_14375 (OtsA) [YDJ30056.1]
GT26
  ACS9ET_22480 (WecG) [YDJ31541.1]
GT28
  ACS9ET_03455 (MurG) [YDJ32337.1]
GT30
  ACS9ET_00475 (WaaA) [YDJ31789.1]
GT35
  ACS9ET_21590 (MalP) [YDJ31385.1]
  ACS9ET_21620 (GlgP) [YDJ31391.1]
GT41
  ACS9ET_14615 [YDJ30094.1]
GT51
  ACS9ET_03715 (MrcB) [YDJ32385.1]
  ACS9ET_21490 (MrcA) [YDJ31365.1]
  ACS9ET_17335 (PbpC) [YDJ30594.1]
  ACS9ET_06670 (SdhB) [YDJ32934.1]
  ACS9ET_20620 (MtgA) [YDJ31205.1]
GT56
  ACS9ET_22490 [YDJ31543.1]
GT83
  ACS9ET_21950 (ArnT) [YDJ31455.1]
GT84+GH189+GH94
  ACS9ET_04500 [YDJ32524.1]
GT100
  ACS9ET_15470 [YDJ30245.1]
GT119
  ACS9ET_06360 (MrdB) [YDJ32883.1]
  ACS9ET_03450 (FtsW) [YDJ32336.1]
GT120
  ACS9ET_22485 (WzyE) [YDJ31542.1]
GT121
  ACS9ET_00505 [YDJ31795.1]
GTnc
  ACS9ET_15610 (WcaC) [YDJ30272.1]
PL22
  ACS9ET_18860 [YDJ30876.1]
CE4+GH153
  ACS9ET_19490 (PgaB) [YDJ30991.1]
CE8
  ACS9ET_06880 [YDJ32969.1]
CE9
  ACS9ET_06510 (NagA) [YDJ32905.1]
  ACS9ET_20275 (NagA) [YDJ31141.1]
CE11
  ACS9ET_03485 (LpxC) [YDJ32343.1]
CBM34+GH13
  ACS9ET_04860 (MalZ) [YDJ32592.1]
CBM48+GH13
  ACS9ET_21635 (GlgX) [YDJ31394.1]
  ACS9ET_11675 (TreZ) [YDJ29573.1]
  ACS9ET_11665 (GlgX) [YDJ29571.1]
  ACS9ET_21640 (GlgB) [YDJ31395.1]
CBM50
  ACS9ET_19015 (ActS) [YDJ30904.1]
  ACS9ET_05735 (LysM) [YDJ32762.1]
  ACS9ET_18410 (NlpD) [YDJ30793.1]
  ACS9ET_14165 (MepM) [YDJ30017.1]